A KEGG organism pathway
Organism: Hibiscus syriacus (Rose-of-Sharon) (Eukaryotes > Plants > Eudicots > Mallow family)
Projected from a reference pathway through KEGG orthologs, so not all of it need apply to this organism.

Reaction sequence 1
1) D-Fructose 6-phosphate => D-Mannose 6-phosphate. D-Mannose 6-phosphate <=> D-Fructose 6-phosphate (R00772, EC 5.3.1.8). Catalysed by mannose-6-phosphate isomerase: 120119726, 120144717, 120177064, 120186409, 120190046, 120196632, 120199155, 120199946.
2) D-Mannose 6-phosphate <=> D-Mannose 1-phosphate (R01818, EC 5.4.2.8). Catalysed by phosphomannomutase: 120127426, 120131192, 120207212.
3) D-Mannose 1-phosphate => GDP-mannose. GTP + D-Mannose 1-phosphate <=> Diphosphate + GDP-mannose (R00885, EC 2.7.7.13). Catalysed by mannose-1-phosphate guanylyltransferase: 120115408, 120117284, 120118616, 120140077, 120143164, 120172681, 120176430, 120185001, 120213325.
4) GDP-mannose <=> GDP-L-galactose (R00889, EC 5.1.3.18). Catalysed by GDP-D-mannose 3', 5'-epimerase: 120113854, 120150411, 120154233, 120183126.
5) GDP-L-galactose => beta-L-Galactose 1-phosphate. GDP-L-galactose + D-Mannose 1-phosphate <=> beta-L-Galactose 1-phosphate + GDP-mannose (R07678, EC 2.7.7.69). Catalysed by GDP-L-galactose phosphorylase: 120116020, 120123276, 120126589, 120141555, 120145353, 120160188, 120196346, 120200491, 120202428, 120205265, 120208968.
6) beta-L-Galactose 1-phosphate => L-Galactose. beta-L-Galactose 1-phosphate + H2O <=> L-Galactose + Orthophosphate (R07674, EC 3.1.3.93). Catalysed by inositol-phosphate phosphatase / L-galactose 1-phosphate phosphatase: 120190308, 120191338, 120194598; inositol-phosphate phosphatase / L-galactose 1-phosphate phosphatase / histidinol-phosphatase: 120175431, 120214810.
7) L-Galactose => L-Galactono-1,4-lactone. L-Galactose + NAD+ <=> L-Galactono-1,4-lactone + NADH + H+ (R07675, EC 1.1.1.316). Catalysed by L-galactose dehydrogenase: 120123656, 120190283, 120197796, 120209732.
8) L-Galactono-1,4-lactone => Ascorbate. L-Galactono-1,4-lactone + 2 Ferricytochrome c <=> Ascorbate + 2 Ferrocytochrome c + 2 H+ (R00640, EC 1.3.2.3). Catalysed by L-galactono-1,4-lactone dehydrogenase: 120157993, 120187773.

Reaction sequence 2
1) myo-Inositol => D-Glucuronate. myo-Inositol + Oxygen <=> D-Glucuronate + H2O (R01184, EC 1.13.99.1). Catalysed by inositol oxygenase: 120121967, 120131413, 120154651, 120186224, 120192310, 120193492, 120203744.
2) D-Glucuronate <=> D-Glucuronate 1-phosphate. ATP + D-Glucuronate <=> ADP + D-Glucuronate 1-phosphate (R01476, EC 2.7.1.43). Catalysed by glucuronokinase: 120123625, 120123687, 120136491.
3) D-Glucuronate 1-phosphate => UDP-glucuronate. UTP + D-Glucuronate 1-phosphate <=> Diphosphate + UDP-glucuronate (R01381, EC 2.7.7.64). Catalysed by UDP-sugar pyrophosphorylase: 120207178.

Reaction sequence 3
1) UDP-glucose => UDP-glucuronate. UDP-glucose + H2O + 2 NAD+ <=> UDP-glucuronate + 2 NADH + 2 H+ (R00286, EC 1.1.1.22). Catalysed by UDPglucose 6-dehydrogenase: 120118193, 120122877, 120130880, 120132887, 120140837, 120156415, 120170526, 120184353, 120193435, 120203767, 120208391.
2) UDP-glucuronate <=> UDP-D-galacturonate (R01385, EC 5.1.3.6). Catalysed by UDP-glucuronate 4-epimerase: 120128290, 120129633, 120136024, 120136680, 120140060, 120141088, 120157892, 120161149, 120161916, 120171984, 120173965, 120188915, 120192649, 120199575, 120201377, 120208426, 120214278, 120215522, 120218202.

Further reactions
- D-Glucuronate <=> L-Gulonate. L-Gulonate + NADP+ <=> D-Glucuronate + NADPH + H+ (R01481, EC 1.1.1.2). Catalysed by alcohol dehydrogenase (NADP+): 120121965, 120128777, 120137272, 120137381, 120142427, 120143165, 120150858, 120150998, 120188171, 120202826, 120203741, 120215170.
- L-Gulono-1,4-lactone => L-xylo-Hexulonolactone. L-Gulono-1,4-lactone + Oxygen <=> L-xylo-Hexulonolactone + Hydrogen peroxide (R03184, EC 1.1.3.8). Catalysed by L-gulonolactone oxidase: 120114866, 120127291, 120192889, 120207121, 120211969.
- D-Glucuronolactone <=> D-Glucarate. D-Glucuronolactone + NAD+ + 2 H2O <=> D-Glucarate + NADH + H+ (R02957, EC 1.2.1.3). Catalysed by aldehyde dehydrogenase (NAD+): 120118950, 120141783, 120147759, 120154301, 120155773, 120167162, 120176196, 120180352, 120184084, 120184297, 120184635, 120186543, 120192772, 120193972, 120195352, 120200894, 120201450, 120216100, 120218579; aldehyde dehydrogenase family 7 member A1: 120217774.
- 2,5-Dioxopentanoate <=> 2-Oxoglutarate. 2,5-Dioxopentanoate + NADP+ + H2O <=> 2-Oxoglutarate + NADPH + H+ (R00264, EC 1.2.1.3). Catalysed by aldehyde dehydrogenase (NAD+): 120118950, 120141783, 120147759, 120154301, 120155773, 120167162, 120176196, 120180352, 120184084, 120184297, 120184635, 120186543, 120192772, 120193972, 120195352, 120200894, 120201450, 120216100, 120218579.
- Ascorbate => Dehydroascorbate. Oxygen + 2 Ascorbate <=> 2 Dehydroascorbate + 2 H2O (R00068, EC 1.10.3.3). Catalysed by L-ascorbate oxidase: 120116257, 120116565, 120116566, 120116568, 120116599, 120117871, 120129227, 120145239, 120161844, 120164765, 120165162, 120165331, 120165357.
- Dehydroascorbate <=> Ascorbate. Dehydroascorbate + 2 Glutathione <=> Glutathione disulfide + Ascorbate (R01108, EC 1.8.5.1). Catalysed by glutathione dehydrogenase/transferase: 120115371, 120140101, 120161231, 120182767, 120205539, 120213283.
- Monodehydroascorbate => Ascorbate. NAD+ + 2 Ascorbate <=> NADH + 2 Monodehydroascorbate + H+ (R00095, EC 1.6.5.4). Catalysed by monodehydroascorbate reductase (NADH): 120114401, 120122443, 120136482, 120159485, 120181812, 120185565, 120192875, 120193724, 120200844.
- Ascorbate => Dehydroascorbate. Ascorbate + 2 Ferricytochrome c <=> Dehydroascorbate + 2 Ferrocytochrome c + 2 H+ (R07679, EC 1.3.2.3). Catalysed by L-galactono-1,4-lactone dehydrogenase: 120157993, 120187773.
- Ascorbate => Monodehydroascorbate. 2 Ascorbate + Hydrogen peroxide <=> 2 Monodehydroascorbate + 2 H2O (R09540, EC 1.11.1.11). Catalysed by L-ascorbate peroxidase: 120131431, 120139822, 120141606, 120145805, 120148287, 120154056, 120177897, 120180125, 120184814, 120192198, 120193889, 120196143, 120215348, 120216192.
- GDP-mannose <=> GDP-L-gulose (R07672, EC 5.1.3.18). Catalysed by GDP-D-mannose 3', 5'-epimerase: 120113854, 120150411, 120154233, 120183126.
- GDP-L-gulose <=> GDP-L-galactose (R07673, EC 5.1.3.-). Catalysed by GDP-D-mannose 3', 5'-epimerase: 120113854, 120150411, 120154233, 120183126.
- L-Galactonate <=> D-Galacturonate. L-Galactonate + NADP+ <=> D-Galacturonate + NADPH + H+ (R07676, EC 1.1.1.365). Catalysed by D-galacturonate reductase: 120124831.

Compounds on the reference map, across all species
Pyruvate; 2-Oxoglutarate; UDP-glucose; Ascorbate; GDP-mannose; myo-Inositol; UDP-glucuronate; D-Glucuronate; D-Arabinose; D-Xylulose 5-phosphate; L-Arabinose; D-Galacturonate; 2,5-Dioxopentanoate; L-Arabinonate; D-Tagaturonate; UDP-D-galacturonate; 3-Dehydro-L-gulonate; D-Arabinono-1,4-lactone; 5-Dehydro-4-deoxy-D-glucarate; 2-Dehydro-3-deoxy-L-arabinonate; L-Gulonate; D-Glucarate; D-Arabinonate; D-Galactarate; L-Gulono-1,4-lactone; Monodehydroascorbate; L-Ribulose 5-phosphate; L-Arabinono-1,4-lactone; L-Galactono-1,4-lactone; 2-Hydroxy-3-oxopropanoate; Threonate; L-Galactose; GDP-L-galactose; D-Glucuronolactone; beta-D-Glucuronoside; 3-Dehydro-L-threonate; L-xylo-Hexulonolactone; L-Xylulose 5-phosphate; 2-Dehydro-3-deoxy-D-xylonate; 2-Dehydro-3-deoxy-D-glucarate; 1-Phospho-alpha-D-galacturonate; (4R,5S)-4,5,6-Trihydroxy-2,3-dioxohexanoate; D-Glucuronate 1-phosphate; L-Xylonate; L-Lyxonate; Dehydroascorbate; Dehydro-D-arabinono-1,4-lactone; 3-Dehydro-L-gulonate 6-phosphate; L-Gulose; L-Gulose 1-phosphate; GDP-L-gulose; beta-L-Galactose 1-phosphate; L-Galactonate; L-Ascorbate 6-phosphate; D-Galactaro-1,5-lactone; D-Galactaro-1,4-lactone; L-Galactono-1,5-lactone

Name of this pathway: Ascorbate and aldarate metabolism - Hibiscus syriacus (Rose-of-Sharon)
KEGG pathway hsyr00053
Class: Metabolism > Carbohydrate metabolism

Modules complete in this genome
- Ascorbate biosynthesis, plants, fructose-6P => ascorbate (M00114)
- UDP-GlcA/GalA biosynthesis, UDP-Glc => UDP-GlcA => UDP-GalA (M00999)
- UDP-GlcA biosynthesis, myo-inositol => GlcA => UDP-GlcA (M00994)

Related pathways
- Citrate cycle (TCA cycle); Pentose and glucuronate interconversions; Fructose and mannose metabolism; Amino sugar and nucleotide sugar metabolism; Glyoxylate and dicarboxylate metabolism
